Acarbose and validamycin biosynthesis - Nocardioides piscis
KEGG pathway npi00525
Organism: Nocardioides piscis (Prokaryotes > Bacteria > Actinomycetota > Nocardioides)
Projected from a reference pathway through KEGG orthologs, so not all of it need apply to this organism.
Class: Metabolism > Biosynthesis of other secondary metabolites

Reactions
- D-Glucose 1-phosphate => dTDP-glucose. dTTP + D-Glucose 1-phosphate <=> Diphosphate + dTDP-glucose (R02328, EC 2.7.7.24). Catalysed by glucose-1-phosphate thymidylyltransferase: rfbA (G7071_07325).
- dTDP-glucose => dTDP-4-oxo-6-deoxy-D-glucose. dTDP-glucose <=> dTDP-4-oxo-6-deoxy-D-glucose + H2O (R06513, EC 4.2.1.46). Catalysed by dTDP-glucose 4,6-dehydratase: rfbB (G7071_07310).
